A KEGG organism pathway
Organism: Symphalangus syndactylus (siamang) (Eukaryotes > Animals > Mammals > Primates)
Genes are placed on KEGG's reference pathway by orthology. The organism may not use every step.

## Genes
* CDC34 (129465586): ubiquitin-conjugating enzyme E2 R [K02207; EC 2.3.2.23]
* 129481348: ubiquitin-conjugating enzyme E2 R [K02207; EC 2.3.2.23]
* UBE2R2 (129490235): ubiquitin-conjugating enzyme E2 R [K02207; EC 2.3.2.23]
* 129457692: ubiquitin-large subunit ribosomal protein L40e [K02927]
* 129458609: ubiquitin-large subunit ribosomal protein L40e [K02927]
* UBA52 (129459600): ubiquitin-large subunit ribosomal protein L40e [K02927]
* 129483139: ubiquitin-large subunit ribosomal protein L40e [K02927]
* 129486775: ubiquitin-large subunit ribosomal protein L40e [K02927]
* RPS27A (129461532): ubiquitin-small subunit ribosomal protein S27Ae [K02977]
* 129463147: ubiquitin-small subunit ribosomal protein S27Ae [K02977]
* 129472967: ubiquitin-small subunit ribosomal protein S27Ae [K02977]
* 129485936: ubiquitin-small subunit ribosomal protein S27Ae [K02977]
* 129481902: S-phase kinase-associated protein 1-like isoform X2 [K03094]
* SKP1 (129492797): (RefSeq) S-phase kinase-associated protein 1 [K03094]
* TRAF6 (129484229): (RefSeq) TNF receptor-associated factor 6 isoform X1 [K03175; EC 2.3.2.27]
* UBA1 (129475036): ubiquitin-activating enzyme E1 [K03178; EC 6.2.1.45]
* CUL1 (129485163): cullin 1 [K03347]
* ANAPC1 (129463058): anaphase-promoting complex subunit 1 [K03348]
* ANAPC2 (129478637): anaphase-promoting complex subunit 2 [K03349]
* CDC27 (129470171): anaphase-promoting complex subunit 3 [K03350]
* ANAPC4 (129464547): anaphase-promoting complex subunit 4 [K03351]
* ANAPC5 (129460127): anaphase-promoting complex subunit 5 [K03352]
* CDC16 (129464081): anaphase-promoting complex subunit 6 [K03353]
* ANAPC7 (129459544): anaphase-promoting complex subunit 7 [K03354]
* CDC23 (129486347): anaphase-promoting complex subunit 8 [K03355]
* ANAPC10 (129481101): anaphase-promoting complex subunit 10 [K03357]
* 129461832: anaphase-promoting complex subunit 11 [K03358]
* CDC26 (129479008): anaphase-promoting complex subunit 12 [K03359]
* BTRC (129467217): F-box and WD-40 domain protein 1/11 [K03362]
* FBXW11 (129486013): F-box and WD-40 domain protein 1/11 [K03362]
* CDC20 (129469189): cell division cycle 20, cofactor of APC complex [K03363]
* FZR1 (129465422): cell division cycle 20-like protein 1, cofactor of APC complex [K03364]
* RBX1 (129467895): E3 ubiquitin-protein ligase RBX1 [K03868; EC 2.3.2.32]
* CUL3 (129488513): cullin 3 [K03869]
* CUL2 (129480801): cullin 2 [K03870]
* VHL (129471655): von Hippel-Lindau disease tumor supressor [K03871]
* 129465063: elongin-C [K03872]
* 129481785: elongin-C [K03872]
* 129484584: elongin-C [K03872]
* ELOC (129486514): elongin-C [K03872]
* 134734606: elongin-C [K03872]
* ELOB (129461511): elongin-B [K03873]
* 129478599: elongin-B [K03873]
* 129486990: elongin-B [K03873]
* 129464667: F-box and leucine-rich repeat protein 1 (S-phase kinase-associated protein 2) [K03875]
* 129464923: F-box and leucine-rich repeat protein 1 (S-phase kinase-associated protein 2) [K03875]
* MAP3K1 (129467235): mitogen-activated protein kinase kinase kinase 1 [K04416; EC 2.7.11.25]
* SIAH1 (129457713): E3 ubiquitin-protein ligase SIAH1 [K04506; EC 2.3.2.27]
* 129476070: E3 ubiquitin-protein ligase SIAH1 [K04506; EC 2.3.2.27]
* UBE2L3 (129467694): ubiquitin-conjugating enzyme E2 L3 [K04552; EC 2.3.2.23]
* 129473596: ubiquitin-conjugating enzyme E2 L3 [K04552; EC 2.3.2.23]
* UBE2L6 (129462485): ubiquitin/ISG15-conjugating enzyme E2 L6 [K04553; EC 2.3.2.23]
* UBE2J2 (129472246): ubiquitin-conjugating enzyme E2 J2 [K04554; EC 2.3.2.23]
* UBE2G2 (129483094): ubiquitin-conjugating enzyme E2 G2 [K04555; EC 2.3.2.23]
* PRKN (129476259): (RefSeq) E3 ubiquitin-protein ligase parkin isoform X1 [K04556; EC 2.3.2.31]
* 134736323: LOW QUALITY PROTEIN: uncharacterized protein LOC134736323 [K04556; EC 2.3.2.31]
* UBE2K (129464937): ubiquitin-conjugating enzyme (huntingtin interacting protein 2) [K04649; EC 2.3.2.23]
* SMURF2 (129469819): (RefSeq) E3 ubiquitin-protein ligase SMURF2 isoform X1 [K04678; EC 2.3.2.26]
* SMURF1 (129489587): (RefSeq) E3 ubiquitin-protein ligase SMURF1 isoform X1 [K04678; EC 2.3.2.26]
* SOCS1 (129462625): suppressor of cytokine signaling 1 [K04694]
* SOCS3 (129462511): suppressor of cytokine signaling 3 [K04696]
* PIAS1 (129482341): E3 SUMO-protein ligase PIAS1 [K04706; EC 2.3.2.-]
* CBL (129479770): (RefSeq) E3 ubiquitin-protein ligase CBL isoform X2 [K04707; EC 2.3.2.27]
* XIAP (129475801): E3 ubiquitin-protein ligase XIAP [K04725; EC 2.3.2.27]
* WWP2 (129492561): NEDD4-like E3 ubiquitin-protein ligase WWP2 [K05630; EC 2.3.2.26]
* ITCH (129474533): (RefSeq) E3 ubiquitin-protein ligase Itchy homolog isoform X1 [K05632; EC 2.3.2.26]
* WWP1 (129486569): (RefSeq) NEDD4-like E3 ubiquitin-protein ligase WWP1 isoform X1 [K05633; EC 2.3.2.26]
* MDM2 (129461020): (RefSeq) E3 ubiquitin-protein ligase Mdm2 isoform X2 [K06643; EC 2.3.2.27]
* UBE2C (129474605): ubiquitin-conjugating enzyme E2 C [K06688; EC 2.3.2.23]
* 129474287: ubiquitin-conjugating enzyme E2 D [K06689; EC 2.3.2.23]
* 129476118: ubiquitin-conjugating enzyme E2 D [K06689; EC 2.3.2.23]
* UBE2D1 (129480514): ubiquitin-conjugating enzyme E2 D [K06689; EC 2.3.2.23]
* UBE2D2 (129486320): ubiquitin-conjugating enzyme E2 D [K06689; EC 2.3.2.23]
* UBE2D4 (129489978): ubiquitin-conjugating enzyme E2 D [K06689; EC 2.3.2.23]
* UBE2D3 (129492048): ubiquitin-conjugating enzyme E2 D [K06689; EC 2.3.2.23]
* 129492736: ubiquitin-conjugating enzyme E2 D [K06689; EC 2.3.2.23]
* RHOBTB1 (129480529): Rho-related BTB domain-containing protein 1/2 [K07868]
* RHOBTB2 (129491394): Rho-related BTB domain-containing protein 1/2 [K07868]
* MID1 (129475061): midline 1 [K08285; EC 2.3.2.27]
* UBC (129459478): ubiquitin B/C [K08770]
* UBB (129470745): ubiquitin B/C [K08770]
* STUB1 (129463182): (RefSeq) E3 ubiquitin-protein ligase CHIP isoform X3 [K09561; EC 2.3.2.27]
* PML (129482272): E3 SUMO-protein ligase PML [K10054; EC 2.3.2.-]
* FBXO2 (129472726): F-box protein 2 [K10099]
* DDB2 (129484153): DNA damage-binding protein 2 [K10140]
* COP1 (129469127): E3 ubiquitin-protein ligase RFWD2 [K10143; EC 2.3.2.27]
* RCHY1 (129492244): RING finger and CHY zinc finger domain-containing protein 1 [K10144; EC 2.3.2.27]
* FBXW7 (129481141): (RefSeq) F-box\/WD repeat-containing protein 7 isoform X1 [K10260]
* FBXW8 (129460942): F-box and WD-40 domain protein 8 [K10264]
* KLHL13 (129475752): kelch-like protein 9/13 [K10447]
* KLHL9 (129490322): kelch-like protein 9/13 [K10447]
* KEAP1 (129460545): kelch-like protein 19 [K10456]
* DET1 (129482103): de-etiolated-1 [K10571]
* UBE2A (129475565): ubiquitin-conjugating enzyme E2 A [K10573; EC 2.3.2.23]
* UBE2B (129493386): ubiquitin-conjugating enzyme E2 B [K10574; EC 2.3.2.23]
* UBE2G1 (129470286): ubiquitin-conjugating enzyme E2 G1 [K10575; EC 2.3.2.23]
* UBE2H (129485001): ubiquitin-conjugating enzyme E2 H [K10576; EC 2.3.2.23]
* UBE2I (129462045): ubiquitin-conjugating enzyme E2 I [K10577]
* UBE2J1 (129470671): ubiquitin-conjugating enzyme E2 J1 [K10578; EC 2.3.2.23]
* UBE2M (129460771): ubiquitin-conjugating enzyme E2 M [K10579; EC 2.3.2.34]
* UBE2N (129460047): ubiquitin-conjugating enzyme E2 N [K10580; EC 2.3.2.23]
* UBE2O (129462257): ubiquitin-conjugating enzyme E2 O [K10581; EC 2.3.2.24]
* UBE2QL1 (129464516): ubiquitin-conjugating enzyme E2 Q [K10582; EC 2.3.2.23]
* 129482151: ubiquitin-conjugating enzyme E2 Q [K10582; EC 2.3.2.23]
* UBE2Q2 (129482216): ubiquitin-conjugating enzyme E2 Q [K10582; EC 2.3.2.23]
* UBE2Q1 (134733909): ubiquitin-conjugating enzyme E2 Q [K10582; EC 2.3.2.23]
* UBE2S (129460103): ubiquitin-conjugating enzyme E2 S [K10583; EC 2.3.2.23]
* UBE2U (129458413): ubiquitin-conjugating enzyme E2 U [K10584; EC 2.3.2.23]
* UBE2Z (129470561): ubiquitin-conjugating enzyme E2 Z [K10585; EC 2.3.2.23]
* BIRC6 (129468237): baculoviral IAP repeat-containing protein 6 (apollon) [K10586; EC 2.3.2.23]
* UBE3A (129482509): ubiquitin-protein ligase E3 A [K10587; EC 2.3.2.26]
* UBE3B (129459634): ubiquitin-protein ligase E3 B [K10588; EC 2.3.2.26]
* UBE3C (129476924): ubiquitin-protein ligase E3 C [K10589; EC 2.3.2.26]
* TRIP12 (129488540): E3 ubiquitin-protein ligase TRIP12 [K10590; EC 2.3.2.26]
* NEDD4 (129482812): (RefSeq) E3 ubiquitin-protein ligase NEDD4 isoform X1 [K10591; EC 2.3.2.26]
* HUWE1 (129476234): E3 ubiquitin-protein ligase HUWE1 [K10592; EC 2.3.2.26]
* UBR5 (129486679): E3 ubiquitin-protein ligase EDD1 [K10593; EC 2.3.2.26]
* HERC2 (129482525): E3 ubiquitin-protein ligase HERC2 [K10595; EC 2.3.2.26]
* UBE4A (129479723): ubiquitin conjugation factor E4 A [K10596; EC 2.3.2.27]
* UBE4B (129472332): ubiquitin conjugation factor E4 B [K10597; EC 2.3.2.27]
* PPIL2 (129467668): peptidyl-prolyl cis-trans isomerase-like 2 [K10598; EC 5.2.1.8]
* PRPF19 (129481656): pre-mRNA-processing factor 19 [K10599; EC 2.3.2.27]
* UBOX5 (129474080): U-box domain-containing protein 5 [K10600; EC 2.3.2.27]
* SYVN1 (129466909): E3 ubiquitin-protein ligase synoviolin [K10601; EC 2.3.2.27]
* NHLRC1 (129473507): E3 ubiquitin-protein ligase NHLRC1 [K10602; EC 2.3.2.27]
* AIRE (129483071): autoimmune regulator [K10603]
* MGRN1 (129462681): E3 ubiquitin-protein ligase MGRN1 [K10604; EC 2.3.2.27]
* BRCA1 (129469801): breast cancer type 1 susceptibility protein [K10605; EC 2.3.2.27]
* FANCL (129462888): E3 ubiquitin-protein ligase FANCL [K10606; EC 2.3.2.27]
* 129463597: E3 ubiquitin-protein ligase FANCL [K10606; EC 2.3.2.27]
* TRIM32 (129478961): tripartite motif-containing protein 32 [K10607; EC 2.3.2.27]
* TRIM37 (129470599): tripartite motif-containing protein 37 [K10608; EC 2.3.2.27]
* CUL4A (129464128): cullin 4 [K10609]
* CUL4B (129476419): cullin 4 [K10609]
* DDB1 (129482663): DNA damage-binding protein 1 [K10610]
* RNF7 (129491218): RING-box protein 2 [K10611]
* CUL5 (129479605): cullin 5 [K10612]
* CUL7 (129473016): cullin 7 [K10613]
* HERC3 (129492129): E3 ubiquitin-protein ligase HERC3 [K10614; EC 2.3.2.26]
* HERC4 (129480559): E3 ubiquitin-protein ligase HERC4 [K10615; EC 2.3.2.26]
* SAE1 (129460000): ubiquitin-like 1-activating enzyme E1 A [K10684; EC 6.2.1.45]
* UBA2 (129459498): ubiquitin-like 1-activating enzyme E1 B [K10685; EC 6.2.1.45]
* UBA3 (129470972): NEDD8-activating enzyme E1 [K10686; EC 6.2.1.64]
* UBE2W (129486510): ubiquitin-conjugating enzyme E2 W [K10688; EC 2.3.2.23, 2.3.2.25]
* UBA7 (129481571): ubiquitin-activating enzyme E1-like [K10698; EC 6.2.1.45]
* UBA6 (129492309): ubiquitin-activating enzyme E1-like protein 2 [K10699; EC 6.2.1.45]
* ANAPC13 (129491281): anaphase-promoting complex subunit 13 [K12456]
* NEDD4L (129492649): (RefSeq) E3 ubiquitin-protein ligase NEDD4-like isoform X4 [K13305; EC 2.3.2.26]
* BIRC2 (129479552): baculoviral IAP repeat-containing protein 2/3 [K16060]
* BIRC3 (129479553): baculoviral IAP repeat-containing protein 2/3 [K16060]
* BIRC7 (129474274): baculoviral IAP repeat-containing protein 7/8 [K16061]
* PIAS2 (129457586): E3 SUMO-protein ligase PIAS2 [K16063; EC 2.3.2.-]
* PIAS3 (134734196): E3 SUMO-protein ligase PIAS3 [K16064; EC 2.3.2.-]
* PIAS4 (129465342): E3 SUMO-protein ligase PIAS4 [K16065; EC 2.3.2.27]
* UBE2E1 (129486248): ubiquitin-conjugating enzyme E2 E [K20217; EC 2.3.2.23]
* UBE2E2 (129486280): ubiquitin-conjugating enzyme E2 E [K20217; EC 2.3.2.23]
* UBE2E3 (129488126): ubiquitin-conjugating enzyme E2 E [K20217; EC 2.3.2.23]
* CBLB (129471633): (RefSeq) E3 ubiquitin-protein ligase CBL-B isoform X2 [K22517; EC 2.3.2.27]
* CBLC (129466249): (RefSeq) E3 ubiquitin-protein ligase CBL-C isoform X1 [K22518; EC 2.3.2.27]
* 129475255: anaphase-promoting complex subunit 15 [K25228]
* ANAPC15 (129484580): anaphase-promoting complex subunit 15 [K25228]
* ANAPC16 (129480634): anaphase-promoting complex subunit 16 [K25229]

This pathway is Ubiquitin mediated proteolysis - Symphalangus syndactylus (siamang).
KEGG pathway ssyn04120
Class: Genetic Information Processing > Folding, sorting and degradation

Protein ubiquitination plays an important role in eukaryotic cellular processes. It mainly functions as a signal for 26S proteasome dependent protein degradation. The addition of ubiquitin to proteins being degraded is performed by a reaction cascade consisting of three enzymes, named E1 (ubiquitin activating enzyme), E2 (ubiquitin conjugating enzyme), and E3 (ubiquitin ligase). Each E3 has specificity to its substrate, or proteins to be targeted by ubiquitination. Many E3s are discovered in eukaryotes and they are classified into four types: HECT type, U-box type, single RING-finger type, and multi-subunit RING-finger type. Multi-subunit RING-finger E3s are exemplified by cullin-Rbx E3s and APC/C. They consist of a RING-finger-containing subunit (RBX1 or RBX2) that functions to bind E2s, a scaffold-like cullin molecule, adaptor proteins, and a target recognizing subunit that binds substrates.
